A KEGG organism pathway
Organism: Rhopalosiphum maidis (corn leaf aphid) (Eukaryotes > Animals > Insects > other Insecta)
Derived from the reference map by orthology, which does not show that the pathway is active here.

Reactions:
* Lactosylceramide => Globotriaosylceramide. UDP-D-galactose + Lactosylceramide <=> UDP + Globotriaosylceramide (R05960, EC 2.4.1.228). Catalysed by lactosylceramide 4-alpha-galactosyltransferase: 113556895.
* Globoside => Globotriaosylceramide. H2O + Globoside <=> N-Acetyl-D-galactosamine + Globotriaosylceramide (R05963, EC 3.2.1.52). Catalysed by hexosaminidase: 113552430, 113551769, 113557483, 113556664.
* Forssman antigen => Globoside. H2O + Forssman antigen <=> N-Acetyl-D-galactosamine + Globoside (R05966, EC 3.2.1.49). Catalysed by alpha-N-acetylgalactosaminidase: 113550417, 113555041, 113550049.
* Globoside => IV4-alpha-Gal-Gb4Cer. UDP-D-galactose + Globoside <=> UDP + IV4-alpha-Gal-Gb4Cer (R11376, EC 2.4.1.228). Catalysed by lactosylceramide 4-alpha-galactosyltransferase: 113556895.
* NORint => NOR2 antigen. UDP-D-galactose + NORint <=> UDP + NOR2 antigen (R11377, EC 2.4.1.228). Catalysed by lactosylceramide 4-alpha-galactosyltransferase: 113556895.

Compounds on the reference map, across all species:
Lactosylceramide; Globotriaosylceramide; Globoside; Forssman antigen; IV3GalNAcb-Gb4Cer; Galactosylgloboside; Monosialylgalactosylgloboside; Globo-H; V3(NeuAc)2-Gb5Cer; (Gal)3 (GalNAc)1 (Glc)1 (Neu5Ac)2 (Cer)1; (Gal)3 (GalNAc)1 (Glc)1 (GlcNAc)1 (Cer)1; (Gal)4 (GalNAc)1 (Glc)1 (GlcNAc)1 (Cer)1; (Gal)4 (GalNAc)1 (Glc)1 (GlcNAc)1 (LFuc)1 (Cer)1; GalGb3Cer; (Gal)4 (Glc)1 (Cer)1; (Gal)5 (Glc)1 (Cer)1; Disialosylglobopentaosylceramide; iGb4-Cer; iGb3-Cer; Globo-A; (Gal)2 (GalNAc)2 (Glc)1 (Cer)1; IV4-alpha-Gal-Gb4Cer; NORint; NOR2 antigen; Globo-B

Name of this pathway: Glycosphingolipid biosynthesis - globo and isoglobo series - Rhopalosiphum maidis (corn leaf aphid)
KEGG pathway rmd00603
Class: Metabolism > Glycan biosynthesis and metabolism

Related pathways:
* Sphingolipid metabolism
